One subsystem of ecYeastGEM (ecModels, model), a genome-scale metabolic model of Saccharomyces cerevisiae S288C: 8 reactions and 2 genes.

reaction | equation | compartment | EC | gene rule | PMID
phosphatidylinositol 3-kinase (1-16:0, 2-16:1), vacuolar membrane (No1) | H+ [vacuolar membrane] + 1-phosphatidyl-1D-myo-inositol (1-16:0, 2-16:1) [vacuolar membrane] + ATP [vacuolar membrane] + 1.7361 prot_P22219 [cytoplasm] + 1.7361 prot_P22543 [cytoplasm] => ADP [vacuolar membrane] + 1-phosphatidyl-1D-myo-inositol 3-phosphate (1-16:0, 2-16:1) [vacuolar membrane] | several | - | VPS15 and VPS34 | -
phosphatidylinositol 3-kinase (1-16:1, 2-16:1), vacuolar membrane (No1) | H+ [vacuolar membrane] + ATP [vacuolar membrane] + 1-phosphatidyl-1D-myo-inositol (1-16:1, 2-16:1) [vacuolar membrane] + 1.7361 prot_P22219 [cytoplasm] + 1.7361 prot_P22543 [cytoplasm] => ADP [vacuolar membrane] + 1-phosphatidyl-1D-myo-inositol 3-phosphate (1-16:1, 2-16:1) [vacuolar membrane] | several | - | VPS15 and VPS34 | -
phosphatidylinositol 3-kinase (1-18:0, 2-16:1), vacuolar membrane (No1) | H+ [vacuolar membrane] + ATP [vacuolar membrane] + 1-phosphatidyl-1D-myo-inositol (1-18:0, 2-16:1) [vacuolar membrane] + 1.7361 prot_P22219 [cytoplasm] + 1.7361 prot_P22543 [cytoplasm] => ADP [vacuolar membrane] + 1-phosphatidyl-1D-myo-inositol 3-phosphate (1-18:0, 2-16:1) [vacuolar membrane] | several | - | VPS15 and VPS34 | -
phosphatidylinositol 3-kinase (1-18:1, 2-16:1), vacuolar membrane (No1) | H+ [vacuolar membrane] + ATP [vacuolar membrane] + 1-phosphatidyl-1D-myo-inositol (1-18:1, 2-16:1) [vacuolar membrane] + 1.7361 prot_P22219 [cytoplasm] + 1.7361 prot_P22543 [cytoplasm] => ADP [vacuolar membrane] + 1-phosphatidyl-1D-myo-inositol 3-phosphate (1-18:1, 2-16:1) [vacuolar membrane] | several | - | VPS15 and VPS34 | -
phosphatidylinositol 3-kinase (1-16:0, 2-18:1), vacuolar membrane (No1) | H+ [vacuolar membrane] + ATP [vacuolar membrane] + 1-phosphatidyl-1D-myo-inositol (1-16:0, 2-18:1) [vacuolar membrane] + 1.7361 prot_P22219 [cytoplasm] + 1.7361 prot_P22543 [cytoplasm] => ADP [vacuolar membrane] + 1-phosphatidyl-1D-myo-inositol 3-phosphate (1-16:0, 2-18:1) [vacuolar membrane] | several | - | VPS15 and VPS34 | -
phosphatidylinositol 3-kinase (1-16:1, 2-18:1), vacuolar membrane (No1) | H+ [vacuolar membrane] + ATP [vacuolar membrane] + 1-phosphatidyl-1D-myo-inositol (1-16:1, 2-18:1) [vacuolar membrane] + 1.7361 prot_P22219 [cytoplasm] + 1.7361 prot_P22543 [cytoplasm] => ADP [vacuolar membrane] + 1-phosphatidyl-1D-myo-inositol 3-phosphate (1-16:1, 2-18:1) [vacuolar membrane] | several | - | VPS15 and VPS34 | -
phosphatidylinositol 3-kinase (1-18:0, 2-18:1), vacuolar membrane (No1) | H+ [vacuolar membrane] + ATP [vacuolar membrane] + 1-phosphatidyl-1D-myo-inositol (1-18:0, 2-18:1) [vacuolar membrane] + 1.7361 prot_P22219 [cytoplasm] + 1.7361 prot_P22543 [cytoplasm] => ADP [vacuolar membrane] + 1-phosphatidyl-1D-myo-inositol 3-phosphate (1-18:0, 2-18:1) [vacuolar membrane] | several | - | VPS15 and VPS34 | -
phosphatidylinositol 3-kinase (1-18:1, 2-18:1), vacuolar membrane (No1) | H+ [vacuolar membrane] + ATP [vacuolar membrane] + 1-phosphatidyl-1D-myo-inositol (1-18:1, 2-18:1) [vacuolar membrane] + 1.7361 prot_P22219 [cytoplasm] + 1.7361 prot_P22543 [cytoplasm] => ADP [vacuolar membrane] + 1-phosphatidyl-1D-myo-inositol 3-phosphate (1-18:1, 2-18:1) [vacuolar membrane] | several | - | VPS15 and VPS34 | -

Subsystem: Autophagy - other